Glycerophospholipid metabolism - Staphylococcus shinii
KEGG pathway spsd00564
Organism: Staphylococcus shinii (Prokaryotes > Bacteria > Bacilli > Staphylococcus)
Projected from a reference pathway through KEGG orthologs, so not all of it need apply to this organism.
Only part of this genome's gene assignments is listed here.
Class: Metabolism > Lipid metabolism

## Reactions
  Phosphatidate => CDP-diacylglycerol. CTP + Phosphatidate <=> Diphosphate + CDP-diacylglycerol (R01799, EC 2.7.7.41). Catalysed by phosphatidate cytidylyltransferase: JMB28_08430.
  1,2-Diacyl-sn-glycerol => Phosphatidate. ATP + 1,2-Diacyl-sn-glycerol <=> ADP + Phosphatidate (R02240, EC 2.7.1.107). Catalysed by diacylglycerol kinase (ATP): JMB28_05180.
  sn-Glycero-3-phosphocholine => sn-Glycerol 3-phosphate + Choline. sn-Glycero-3-phosphocholine + H2O <=> Choline + sn-Glycerol 3-phosphate (R01030, EC 3.1.4.46). Catalysed by glycerophosphoryl diester phosphodiesterase: JMB28_01465, JMB28_06130, JMB28_09065, JMB28_09855, JMB28_14175.
  sn-Glycerol 3-phosphate <=> Glycerone phosphate. sn-Glycerol 3-phosphate + NAD+ <=> Glycerone phosphate + NADH + H+ (R00842, EC 1.1.1.94). Catalysed by glycerol-3-phosphate dehydrogenase (NAD(P)+): JMB28_07280.
  1-Acyl-sn-glycerol 3-phosphate => Phosphatidate. Phosphatidate + CoA <=> 1-Acyl-sn-glycerol 3-phosphate + Acyl-CoA (R02241, EC 2.3.1.51). Catalysed by 1-acyl-sn-glycerol-3-phosphate acyltransferase: JMB28_06100.
  sn-Glycerol 1-phosphate => Heptaprenylglyceryl phosphate. sn-Glycerol 1-phosphate + all-trans-Heptaprenyl diphosphate <=> Heptaprenylglyceryl phosphate + Diphosphate (R12699, EC 2.5.1.-). Catalysed by heptaprenylglyceryl phosphate synthase: JMB28_05140.
  Heptaprenylglycerol => Diacetylheptaprenylglycerol. Heptaprenylglycerol + 2 Acetyl-CoA <=> Diacetylheptaprenylglycerol + 2 CoA (R12701, EC 2.3.1.-). Catalysed by heptaprenylglycerol acetyltransferase: JMB28_10575.
  sn-Glycerol 3-phosphate <=> Glycerone phosphate. sn-Glycerol 3-phosphate + NADP+ <=> Glycerone phosphate + NADPH + H+ (R00844, EC 1.1.1.94). Catalysed by glycerol-3-phosphate dehydrogenase (NAD(P)+): JMB28_07280.
  sn-Glycerol 3-phosphate <=> Glycerone phosphate. sn-Glycerol 3-phosphate + FAD <=> Glycerone phosphate + FADH2 (R00848, EC 1.1.5.3). Catalysed by glycerol-3-phosphate dehydrogenase: JMB28_08200.
  sn-Glycerol 3-phosphate => CDP-glycerol. CTP + sn-Glycerol 3-phosphate <=> Diphosphate + CDP-glycerol (R00856, EC 2.7.7.39). Catalysed by glycerol-3-phosphate cytidylyltransferase: tagD (JMB28_11185).
  sn-Glycerol 3-phosphate => 1-Acyl-sn-glycerol 3-phosphate. Acyl phosphate + sn-Glycerol 3-phosphate <=> 1-Acyl-sn-glycerol 3-phosphate + Orthophosphate (R12241, EC 2.3.1.275). Catalysed by acyl phosphate:glycerol-3-phosphate acyltransferase: plsY (JMB28_07955).
  sn-Glycero-3-phosphoethanolamine => Ethanolamine + sn-Glycerol 3-phosphate. sn-Glycero-3-phosphoethanolamine + H2O <=> Ethanolamine + sn-Glycerol 3-phosphate (R01470, EC 3.1.4.46). Catalysed by glycerophosphoryl diester phosphodiesterase: JMB28_01465, JMB28_06130, JMB28_09065, JMB28_09855, JMB28_14175.
  CDP-diacylglycerol => Phosphatidylglycerophosphate. CDP-diacylglycerol + sn-Glycerol 3-phosphate <=> CMP + Phosphatidylglycerophosphate (R01801, EC 2.7.8.5). Catalysed by CDP-diacylglycerol---glycerol-3-phosphate 3-phosphatidyltransferase: pgsA (JMB28_08310).
  Phosphatidylglycerol => Cardiolipin. 2 Phosphatidylglycerol <=> Cardiolipin + Glycerol (R07390, EC 2.7.8.-). Catalysed by cardiolipin synthase A/B: cls (JMB28_01635), cls (JMB28_04690).

## Other genes on the map
  JMB28_05925: alpha/beta hydrolase [K01048; EC 3.1.1.5]
